Organism: Streptomyces davaonensis JCM 4913. Proteins placed by automatic annotation (unreviewed entries).

Member: ribonucleoside-diphosphate reductase (EC 1.17.4.1). Genes: BN159_3151 (K4R372), nrdL (BN159_3150, K4R4A3)
  a 2'-deoxyribonucleoside 5'-diphosphate + [thioredoxin]-disulfide + H2O = a ribonucleoside 5'-diphosphate + [thioredoxin]-dithiol [RHEA:23252]

Pathway: DNA replication (genetic information processing) in Streptomyces davaonensis JCM 4913.
